S-adenosyl-L-methionine biosynthesis in Pseudorhodoplanes sinuspersici

Class: Amino-acid biosynthesis. Proteins placed by automatic annotation (unreviewed entries).

Other members. Genes: CAK95_09175 (A0A1W6ZZW6)
